Organism: Bacteroides fluxus YIT 12057. Proteins placed by automatic annotation (unreviewed entries).

Sub-pathway: glycerone phosphate from L-rhamnose
Step 1 of 3: L-rhamnose isomerase (EC 5.3.1.14). Genes: rhaA (HMPREF9446_03367, F3PX77)
  L-rhamnopyranose = L-rhamnulose [RHEA:23160]

Pathway: L-rhamnose degradation (carbohydrate degradation) in Bacteroides fluxus YIT 12057.
